Pathway: Peptidoglycan biosynthesis - Cyanobium gracile
KEGG pathway cgc00550
Organism: Cyanobium gracile (Prokaryotes > Bacteria > Cyanobacteriota > Cyanobium)
The steps and any description are KEGG's general ones. This genome's genes are matched to them by orthology.
Class: Metabolism > Glycan biosynthesis and metabolism

[Reactions]
  UDP-N-acetyl-alpha-D-glucosamine => UDP-N-acetyl-3-(1-carboxyvinyl)-D-glucosamine. Phosphoenolpyruvate + UDP-N-acetyl-alpha-D-glucosamine <=> UDP-N-acetyl-3-(1-carboxyvinyl)-D-glucosamine + Orthophosphate (R00660, EC 2.5.1.7). Catalysed by UDP-N-acetylglucosamine 1-carboxyvinyltransferase: Cyagr_1337.
  UDP-N-acetyl-3-(1-carboxyvinyl)-D-glucosamine => UDP-N-acetylmuramate. UDP-N-acetylmuramate + NAD+ <=> UDP-N-acetyl-3-(1-carboxyvinyl)-D-glucosamine + NADH + H+ (R03191, EC 1.3.1.98). Catalysed by UDP-N-acetylmuramate dehydrogenase: Cyagr_2334.
  UDP-N-acetylmuramate => UDP-N-acetylmuramoyl-L-alanine. ATP + UDP-N-acetylmuramate + L-Alanine <=> ADP + Orthophosphate + UDP-N-acetylmuramoyl-L-alanine (R03193, EC 6.3.2.8). Catalysed by UDP-N-acetylmuramate--alanine ligase: Cyagr_2333.
  UDP-N-acetylmuramoyl-L-alanine => UDP-N-acetylmuramoyl-L-alanyl-D-glutamate. ATP + UDP-N-acetylmuramoyl-L-alanine + D-Glutamate <=> ADP + Orthophosphate + UDP-N-acetylmuramoyl-L-alanyl-D-glutamate (R02783, EC 6.3.2.9). Catalysed by UDP-N-acetylmuramoylalanine--D-glutamate ligase: Cyagr_3141.
  UDP-N-acetylmuramoyl-L-alanyl-gamma-D-glutamyl-L-lysine + D-Alanyl-D-alanine => UDPMurNAc(oyl-L-Ala-D-gamma-Glu-L-Lys-D-Ala-D-Ala). ATP + UDP-N-acetylmuramoyl-L-alanyl-gamma-D-glutamyl-L-lysine + D-Alanyl-D-alanine <=> ADP + Orthophosphate + UDPMurNAc(oyl-L-Ala-D-gamma-Glu-L-Lys-D-Ala-D-Ala) (R04573, EC 6.3.2.10). Catalysed by UDP-N-acetylmuramoyl-tripeptide--D-alanyl-D-alanine ligase: Cyagr_0354.
  UDPMurNAc(oyl-L-Ala-D-gamma-Glu-L-Lys-D-Ala-D-Ala) + di-trans,poly-cis-Undecaprenyl phosphate => MurAc(oyl-L-Ala-D-gamma-Glu-L-Lys-D-Ala-D-Ala)-diphospho-undecaprenol. UDPMurNAc(oyl-L-Ala-D-gamma-Glu-L-Lys-D-Ala-D-Ala) + di-trans,poly-cis-Undecaprenyl phosphate <=> UMP + MurAc(oyl-L-Ala-D-gamma-Glu-L-Lys-D-Ala-D-Ala)-diphospho-undecaprenol (R05629, EC 2.7.8.13). Catalysed by phospho-N-acetylmuramoyl-pentapeptide-transferase: Cyagr_2407.
  MurAc(oyl-L-Ala-D-gamma-Glu-L-Lys-D-Ala-D-Ala)-diphospho-undecaprenol => Undecaprenyl-diphospho-N-acetylmuramoyl-(N-acetylglucosamine)-L-alanyl-gamma-D-glutamyl-L-lysyl-D-alanyl-D-alanine. MurAc(oyl-L-Ala-D-gamma-Glu-L-Lys-D-Ala-D-Ala)-diphospho-undecaprenol + UDP-N-acetyl-alpha-D-glucosamine <=> Undecaprenyl-diphospho-N-acetylmuramoyl-(N-acetylglucosamine)-L-alanyl-gamma-D-glutamyl-L-lysyl-D-alanyl-D-alanine + UDP (R05662, EC 2.4.1.227). Catalysed by UDP-N-acetylglucosamine--N-acetylmuramyl-(pentapeptide) pyrophosphoryl-undecaprenol N-acetylglucosamine transferase: Cyagr_2770.
  UDP-N-acetylmuramoyl-L-alanyl-D-glutamate => UDP-N-acetylmuramoyl-L-alanyl-gamma-D-glutamyl-meso-2,6-diaminopimelate. ATP + UDP-N-acetylmuramoyl-L-alanyl-D-glutamate + meso-2,6-Diaminoheptanedioate <=> ADP + Orthophosphate + UDP-N-acetylmuramoyl-L-alanyl-gamma-D-glutamyl-meso-2,6-diaminopimelate (R02788, EC 6.3.2.13). Catalysed by UDP-N-acetylmuramoyl-L-alanyl-D-glutamate--2,6-diaminopimelate ligase: Cyagr_1323.
  UDP-N-acetylmuramoyl-L-alanyl-gamma-D-glutamyl-meso-2,6-diaminopimelate + D-Alanyl-D-alanine => UDP-N-acetylmuramoyl-L-alanyl-D-glutamyl-6-carboxy-L-lysyl-D-alanyl-D-alanine. ATP + UDP-N-acetylmuramoyl-L-alanyl-gamma-D-glutamyl-meso-2,6-diaminopimelate + D-Alanyl-D-alanine <=> ADP + Orthophosphate + UDP-N-acetylmuramoyl-L-alanyl-D-glutamyl-6-carboxy-L-lysyl-D-alanyl-D-alanine (R04617, EC 6.3.2.10). Catalysed by UDP-N-acetylmuramoyl-tripeptide--D-alanyl-D-alanine ligase: Cyagr_0354.
  UDP-N-acetylmuramoyl-L-alanyl-D-glutamyl-6-carboxy-L-lysyl-D-alanyl-D-alanine + di-trans,poly-cis-Undecaprenyl phosphate => Undecaprenyl-diphospho-N-acetylmuramoyl-L-alanyl-D-glutamyl-meso-2,6-diaminopimeloyl-D-alanyl-D-alanine. UDP-N-acetylmuramoyl-L-alanyl-D-glutamyl-6-carboxy-L-lysyl-D-alanyl-D-alanine + di-trans,poly-cis-Undecaprenyl phosphate <=> UMP + Undecaprenyl-diphospho-N-acetylmuramoyl-L-alanyl-D-glutamyl-meso-2,6-diaminopimeloyl-D-alanyl-D-alanine (R05630, EC 2.7.8.13). Catalysed by phospho-N-acetylmuramoyl-pentapeptide-transferase: Cyagr_2407.
  Undecaprenyl-diphospho-N-acetylmuramoyl-L-alanyl-D-glutamyl-meso-2,6-diaminopimeloyl-D-alanyl-D-alanine => Undecaprenyl-diphospho-N-acetylmuramoyl-(N-acetylglucosamine)-L-alanyl-D-glutamyl-meso-2,6-diaminopimeloyl-D-alanyl-D-alanine. Undecaprenyl-diphospho-N-acetylmuramoyl-L-alanyl-D-glutamyl-meso-2,6-diaminopimeloyl-D-alanyl-D-alanine + UDP-N-acetyl-alpha-D-glucosamine <=> Undecaprenyl-diphospho-N-acetylmuramoyl-(N-acetylglucosamine)-L-alanyl-D-glutamyl-meso-2,6-diaminopimeloyl-D-alanyl-D-alanine + UDP (R05032, EC 2.4.1.227). Catalysed by UDP-N-acetylglucosamine--N-acetylmuramyl-(pentapeptide) pyrophosphoryl-undecaprenol N-acetylglucosamine transferase: Cyagr_2770.
  UDP-N-acetyl-3-(1-carboxyvinyl)-D-glucosamine => UDP-N-acetylmuramate. UDP-N-acetylmuramate + NADP+ <=> UDP-N-acetyl-3-(1-carboxyvinyl)-D-glucosamine + NADPH + H+ (R03192, EC 1.3.1.98). Catalysed by UDP-N-acetylmuramate dehydrogenase: Cyagr_2334.
  D-Alanine <=> D-Alanyl-D-alanine. ATP + 2 D-Alanine <=> ADP + Orthophosphate + D-Alanyl-D-alanine (R01150, EC 6.3.2.4). Catalysed by D-alanine-D-alanine ligase: Cyagr_1349.
  trans,trans-Farnesyl diphosphate => di-trans,poly-cis-Undecaprenyl diphosphate. trans,trans-Farnesyl diphosphate + 8 Isopentenyl diphosphate <=> di-trans,poly-cis-Undecaprenyl diphosphate + 8 Diphosphate (R06447, EC 2.5.1.31). Catalysed by undecaprenyl diphosphate synthase: Cyagr_0207.
  di-trans,poly-cis-Undecaprenyl diphosphate => di-trans,poly-cis-Undecaprenyl phosphate. di-trans,poly-cis-Undecaprenyl diphosphate + H2O <=> di-trans,poly-cis-Undecaprenyl phosphate + Orthophosphate (R05627, EC 3.6.1.27). Catalysed by undecaprenyl-diphosphatase: Cyagr_2966.

[Other genes on the map]
  Cyagr_0482: membrane carboxypeptidase (penicillin-binding protein) [K05366; EC 2.4.99.28, 3.4.16.4]
  Cyagr_1382: penicillin-binding protein, 1A family [K05366; EC 2.4.99.28, 3.4.16.4]
  Cyagr_3071: bacterial cell division membrane protein [K03588; EC 2.4.99.28]
  Cyagr_1661: rod shape-determining protein RodA [K05837; EC 2.4.99.28]
  Cyagr_2309: penicillin-binding protein 2 [K05515; EC 3.4.16.4]
  Cyagr_0060: cell division protein FtsI/penicillin-binding protein 2 [K03587; EC 3.4.16.4]
  Cyagr_0576: D-alanyl-D-alanine carboxypeptidase (penicillin-binding protein 4) [K07259; EC 3.4.16.4, 3.4.21.-]
  Cyagr_0507: D-alanyl-D-alanine carboxypeptidase [K07260; EC 3.4.17.14]
